Heme O biosynthesis in Paenibacillus zeisoli

Class: Porphyrin-containing compound metabolism. Proteins placed by automatic annotation (unreviewed entries).

Sub-pathway: heme O from protoheme
Step 1 of 1: heme o synthase (EC 2.5.1.141). Genes: ctaB (EJP77_15245, A0A433X534)
  heme b + (2E,6E)-farnesyl diphosphate + H2O = Fe(II)-heme o + diphosphate [RHEA:28070]
